MapMan bin: Cell cycle organisation > mitosis and meiosis > meiotic recombination > DNA strand exchange > RAD51c-XRCC3 accessory DSB repair heterodimer
Species: Digitaria exilis
Database: MapMan bin assignment (PLAZA 5.0)
Identifier: 13.3.5.4.3
Parent bin: Cell cycle organisation > mitosis and meiosis > meiotic recombination > DNA strand exchange
Child terms with annotated genes: Cell cycle organisation > mitosis and meiosis > meiotic recombination > DNA strand exchange > RAD51c-XRCC3 accessory DSB repair heterodimer > component RAD51C (2); Cell cycle organisation > mitosis and meiosis > meiotic recombination > DNA strand exchange > RAD51c-XRCC3 accessory DSB repair heterodimer > component XRCC3 (1)

Cell cycle organisation > mitosis and meiosis > meiotic recombination > DNA strand exchange > RAD51c-XRCC3 accessory DSB repair heterodimer > component RAD51C (2):
- Dexi5B01G0018380
- Dexi5A01G0017980

Cell cycle organisation > mitosis and meiosis > meiotic recombination > DNA strand exchange > RAD51c-XRCC3 accessory DSB repair heterodimer > component XRCC3 (1):
Dexi1A01G0017420
